Organism: Capsicum annuum
Source: MapMan bin assignment (PLAZA 5.0)

Component (1):
CAN.G617.12

Component (1):
CAN.G101.27

MapMan bin: RNA processing > RNA modification > tRNA methylation > TRM9-TRM112 tRNA uridine-methyltransferase complex
Identifier: 16.5.7.4
Parent bin: RNA processing > RNA modification > tRNA methylation
Child terms with annotated genes: RNA processing > RNA modification > tRNA methylation > TRM9-TRM112 tRNA uridine-methyltransferase complex > component TRM9 (1); RNA processing > RNA modification > tRNA methylation > TRM9-TRM112 tRNA uridine-methyltransferase complex > component TRM112 (1)
